Pathway: Methane metabolism - Metapseudomonas furukawaii
KEGG pathway pfuw00680
Organism: Metapseudomonas furukawaii (Prokaryotes > Bacteria > other Gammaproteobacteria > Metapseudomonas)
Projected from a reference pathway through KEGG orthologs, so not all of it need apply to this organism.
Class: Metabolism > Energy metabolism

Methane is metabolized principally by methanotrophs and methanogens in the global carbon cycle. Methanotrophs consume methane as the only source of carbon, while methanogens produce methane as a metabolic byproduct. Methylotrophs, which are microorganisms that can obtain energy for growth by oxidizing one-carbon compounds, such as methanol and methane, are situated between methanotrophs and methanogens. Methanogens can obtain energy for growth by converting a limited number of substrates to methane under anaerobic conditions. Three types of methanogenic pathways are known: CO2 to methane, methanol to methane, and acetate to methane. Methanogens use 2-mercaptoethanesulfonate (CoM; coenzyme M) as the terminal methyl carrier in methanogenesis and have four enzymes for CoM biosynthesis. Coenzyme B-Coenzyme M heterodisulfide reductase (Hdr), requiring for the final reaction steps of methanogenic pathway, is divided into two types: cytoplasmic HdrABC in most methanogens and membrane-bound HdrED in Methanosarcina species. In methanotrophs and methyltrophs methane is oxidized to form formaldehyde, which is at the diverging point for further oxidation to CO2 for energy source and assimilation for biosynthesis. There are three pathways that convert formaldehyde to C2 or C3 compounds: serine pathway, ribulose monophosphate pathway, and xylulose monophosphate pathway. The first two pathways are found in prokaryotes and the third is found in yeast. As a special case of methylotrophs, various amines can be used as carbon sources in trimethylamine metabolism.

## Serine biosynthesis, glycerate-3P => serine (module M00020, complete in this genome)
1. 3-Phospho-D-glycerate => 3-Phosphonooxypyruvate. 3-Phospho-D-glycerate + NAD+ <=> 3-Phosphonooxypyruvate + NADH + H+ (R01513, EC 1.1.1.95). Catalysed by D-3-phosphoglycerate dehydrogenase / 2-oxoglutarate reductase: KF707C_2810.
2. 3-Phosphonooxypyruvate => O-Phospho-L-serine. O-Phospho-L-serine + 2-Oxoglutarate <=> 3-Phosphonooxypyruvate + L-Glutamate (R04173, EC 2.6.1.52). Catalysed by phosphoserine aminotransferase: KF707C_39300.
3. O-Phospho-L-serine => L-Serine. O-Phospho-L-serine + H2O <=> L-Serine + Orthophosphate (R00582, EC 3.1.3.3). Catalysed by phosphoserine phosphatase: KF707C_52150; phosphoserine / homoserine phosphotransferase: KF707C_30820.

## Formaldehyde assimilation, serine pathway (module M00346, partly present)
1. Glycine => L-Serine. 5,10-Methylenetetrahydrofolate + Glycine + H2O <=> Tetrahydrofolate + L-Serine (R00945, EC 2.1.2.1). Catalysed by glycine hydroxymethyltransferase: KF707C_4050, KF707C_8260.
2. L-Serine => Hydroxypyruvate. Reaction R00588. No gene is listed for this step.
3. Hydroxypyruvate => D-Glycerate. D-Glycerate + NAD+ <=> Hydroxypyruvate + NADH + H+ (R01388, EC 1.1.1.29). Catalysed by glycerate dehydrogenase: KF707C_47580.
4. D-Glycerate => 2-Phospho-D-glycerate. D-Glycerate + ATP <=> 2-Phospho-D-glycerate + ADP (R08572, EC 2.7.1.165). Catalysed by glycerate 2-kinase: KF707C_18430.
5. 2-Phospho-D-glycerate <=> Phosphoenolpyruvate. 2-Phospho-D-glycerate <=> Phosphoenolpyruvate + H2O (R00658, EC 4.2.1.11). Catalysed by enolase 1/2/3: KF707C_45130.
6. Phosphoenolpyruvate => Oxaloacetate. Orthophosphate + Oxaloacetate <=> H2O + Phosphoenolpyruvate + CO2 (R00345, EC 4.1.1.31). Catalysed by phosphoenolpyruvate carboxylase: KF707C_45670.
7. Oxaloacetate => (S)-Malate. (S)-Malate + NAD+ <=> Oxaloacetate + NADH + H+ (R00342, EC 1.1.1.37). Catalysed by malate dehydrogenase: KF707C_33500.
8. (S)-Malate => L-Malyl-CoA. Reaction R01256. No gene is listed for this step.
9. L-Malyl-CoA => Glyoxylate. Reaction R00473. No gene is listed for this step.
10. Glyoxylate => Glycine. Reaction R00588. No gene is listed for this step.

## Formaldehyde assimilation, xylulose monophosphate pathway (module M00344, partly present)
1. Formaldehyde => Glycerone. Reaction R01440. No gene is listed for this step.
2. Glycerone => Glycerone phosphate. Reaction R01011. No gene is listed for this step.
3. Glycerone phosphate <=> D-Fructose 1,6-bisphosphate. D-Fructose 1,6-bisphosphate <=> Glycerone phosphate + D-Glyceraldehyde 3-phosphate (R01068, EC 4.1.2.13). Catalysed by fructose-bisphosphate aldolase, class II: KF707C_3380.
4. D-Fructose 1,6-bisphosphate => D-Fructose 6-phosphate. D-Fructose 1,6-bisphosphate + H2O <=> D-Fructose 6-phosphate + Orthophosphate (R00762, EC 3.1.3.11). Catalysed by fructose-1,6-bisphosphatase I: KF707C_53480.

## Further reactions
Acetate <=> Acetyl phosphate. ATP + Acetate <=> ADP + Acetyl phosphate (R00315, EC 2.7.2.1). Catalysed by acetate kinase: KF707C_47420.
Acetyl phosphate <=> Acetyl-CoA. Acetyl-CoA + Orthophosphate <=> CoA + Acetyl phosphate (R00230, EC 2.3.1.8). Catalysed by phosphate acetyltransferase: KF707C_47430.
Acetate <=> Acetyl-CoA. ATP + Acetate + CoA <=> AMP + Diphosphate + Acetyl-CoA (R00235, EC 6.2.1.1). Catalysed by acetyl-CoA synthetase: KF707C_30270, KF707C_48950, KF707C_13660, KF707C_25190.
(2R)-3-Sulfolactate => 3-Sulfopyruvate. (2R)-3-Sulfolactate + NAD+ <=> 3-Sulfopyruvate + NADH + H+ (R07136, EC 1.1.1.37). Catalysed by malate dehydrogenase: KF707C_33500.
D-Fructose 6-phosphate => D-Fructose 1,6-bisphosphate. ATP + D-Fructose 6-phosphate <=> ADP + D-Fructose 1,6-bisphosphate (R00756, EC 2.7.1.11). Catalysed by 6-phosphofructokinase 2: KF707C_22760.
L-Serine => 5,10-Methylenetetrahydromethanopterin. L-Serine + 5,6,7,8-Tetrahydromethanopterin <=> 5,10-Methylenetetrahydromethanopterin + Glycine + H2O (R09099, EC 2.1.2.1). Catalysed by glycine hydroxymethyltransferase: KF707C_4050, KF707C_8260.
2-Phospho-D-glycerate <=> 3-Phospho-D-glycerate (R01518, EC 5.4.2.12). Catalysed by 2,3-bisphosphoglycerate-independent phosphoglycerate mutase: KF707C_53750.
Formate => CO2. Formate + NAD+ <=> H+ + CO2 + NADH (R00519, EC 1.17.1.9). Catalysed by formate dehydrogenase major subunit: KF707C_3720, KF707C_50930, KF707C_50940, KF707C_50950; formate dehydrogenase iron-sulfur subunit: KF707C_3710, KF707C_50920; formate dehydrogenase subunit delta: KF707C_3730; formate dehydrogenase subunit gamma: KF707C_3700, KF707C_50910.
Pyruvate => Phosphoenolpyruvate. ATP + Pyruvate + H2O <=> AMP + Phosphoenolpyruvate + Orthophosphate (R00199, EC 2.7.9.2). Catalysed by pyruvate, water dikinase: KF707C_19760.
Methylamine => Formaldehyde. Methylamine + H2O + 2 Amicyanin <=> Formaldehyde + Ammonia + 2 Reduced amicyanin + 2 H+ (R00606, EC 1.4.9.1). Catalysed by quinohemoprotein amine dehydrogenase: KF707C_25120; methylamine dehydrogenase light chain: KF707C_23300; methylamine dehydrogenase heavy chain: KF707C_23330.
Formaldehyde => Formate. Formaldehyde + NAD+ + H2O <=> Formate + NADH + H+ (R00604, EC 1.2.1.46). Catalysed by glutathione-independent formaldehyde dehydrogenase: KF707C_4110.
S-(Hydroxymethyl)glutathione => S-Formylglutathione. S-(Hydroxymethyl)glutathione + NAD+ <=> S-Formylglutathione + NADH + H+ (R06983, EC 1.1.1.284). Catalysed by S-(hydroxymethyl)glutathione dehydrogenase / alcohol dehydrogenase: KF707C_45090.
S-Formylglutathione => Formate. S-Formylglutathione + H2O <=> Formate + Glutathione (R00527, EC 3.1.2.12). Catalysed by S-formylglutathione hydrolase: KF707C_45080.
Methylamine => N-Methyl-L-glutamate. Methylamine + L-Glutamate <=> Ammonia + N-Methyl-L-glutamate (R01586, EC 2.1.1.21). Catalysed by methylamine---glutamate N-methyltransferase subunit A: KF707C_42190; methylamine---glutamate N-methyltransferase subunit B: KF707C_42180; methylamine---glutamate N-methyltransferase subunit C: KF707C_42170.
Trimethylamine => Trimethylamine N-oxide. Trimethylamine + NADPH + H+ + Oxygen <=> Trimethylamine N-oxide + NADP+ + H2O (R05623, EC 1.14.13.148). Catalysed by trimethylamine monooxygenase: KF707C_42090.

## Compounds on the reference map, across all species
CO2; Pyruvate; Acetyl-CoA; Acetate; Oxaloacetate; Glycine; Glyoxylate; Formate; L-Serine; Formaldehyde; Phosphoenolpyruvate; L-Tyrosine; D-Fructose 6-phosphate; Tetrahydrofolate; Glycerone phosphate; D-Glyceraldehyde 3-phosphate; Methanol; 5,10-Methylenetetrahydrofolate; (S)-Malate; Hydroxypyruvate; Glycerone; 3-Phospho-D-glycerate; D-Ribulose 5-phosphate; Methylamine; Acetyl phosphate; D-Xylulose 5-phosphate; CO; D-Glycerate; 2-Oxoadipate; D-Fructose 1,6-bisphosphate; Tyramine; Dimethylamine; Trimethylamine; Sulfoacetaldehyde; 2-Phospho-D-glycerate; Methanofuran; Coenzyme F420; Formylmethanofuran; O-Phospho-L-serine; S-Formylglutathione; N-Methyl-L-glutamate; Reduced coenzyme F420; Trimethylamine N-oxide; 5,6,7,8-Tetrahydromethanopterin; 5-Formyl-5,6,7,8-tetrahydromethanopterin; Methane; 3-Phosphonooxypyruvate; Coenzyme M; 2-(Methylthio)ethanesulfonate; 5,10-Methenyltetrahydromethanopterin; L-Malyl-CoA; 5,10-Methylenetetrahydromethanopterin; 5-Methyl-5,6,7,8-tetrahydromethanopterin; Coenzyme B; 5-Amino-6-(1-D-ribitylamino)uracil; Coenzyme M 7-mercaptoheptanoylthreonine-phosphate heterodisulfide; 3-Sulfopyruvate; D-arabino-Hex-3-ulose 6-phosphate; (2R)-O-Phospho-3-sulfolactate; (2R)-3-Sulfolactate; S-(Hydroxymethyl)glutathione; (R)-(Homo)2-citrate; 2-Oxopimelate; 2-Oxosuberate; 7-Oxoheptanoic acid; 7-Mercaptoheptanoic acid; 7-Mercaptoheptanoylthreonine; (-)-threo-Iso(homo)2-citrate; (R)-(Homo)3-citrate; (-)-threo-Iso(homo)3-citrate; 5-Methyl-H4SPT; Tetrahydrosarcinapterin; Coenzyme F420-3; Coenzyme F420-1; Coenzyme F420-0; 7,8-Didemethyl-8-hydroxy-5-deazariboflavin; (2S)-Lactyl-2-diphospho-5'-guanosine; (2S)-2-Phospholactate; cis-(Homo)2-aconitate; cis-(Homo)3-aconitate; gamma-Glutamyltyramine; (5-Formylfuran-3-yl)methyl phosphate; [5-(Aminomethyl)furan-3-yl]methyl phosphate; [5-(Aminomethyl)furan-3-yl]methyl diphosphate; (4-{4-[2-(gamma-L-Glutamylamino)ethyl]phenoxymethyl}furan-2-yl)methanamine; 5-Amino-5-(4-hydroxybenzyl)-6-(D-ribitylimino)-5,6-dihydrouracil; Dehydro coenzyme F420-0; Enolpyruvoyl-2-diphospho-5'-guanosine

## Modules complete in this genome
Serine biosynthesis, glycerate-3P => serine (M00020)

## Related pathways
Glycolysis / Gluconeogenesis; Pentose phosphate pathway; Glycine, serine and threonine metabolism; Lysine biosynthesis; Glyoxylate and dicarboxylate metabolism; Riboflavin metabolism; Folate biosynthesis; Nitrogen metabolism; Sulfur metabolism
